Phosphatidylethanolamine biosynthesis in Streptomyces wuyuanensis

Class: Phospholipid metabolism. Proteins placed by automatic annotation (unreviewed entries).

Sub-pathway: phosphatidylethanolamine from CDP-diacylglycerol
Step 2 of 2: phosphatidylserine decarboxylase (EC 4.1.1.65). Genes: psd (SAMN05444921_122109, A0A1G9ZSQ2)
  a 1,2-diacyl-sn-glycero-3-phospho-L-serine + H(+) = a 1,2-diacyl-sn-glycero-3-phosphoethanolamine + CO2 [RHEA:20828]
